Pathway: Valine, leucine and isoleucine biosynthesis - Acetoanaerobium sticklandii
KEGG pathway cst00290
Organism: Acetoanaerobium sticklandii (Prokaryotes > Bacteria > Clostridia > Acetoanaerobium)
Projected from a reference pathway through KEGG orthologs, so not all of it need apply to this organism.
Class: Metabolism > Amino acid metabolism

[Leucine biosynthesis, 2-oxoisovalerate => 2-oxoisocaproate (module M00432, complete in this genome)]
Step 1: 3-Methyl-2-oxobutanoic acid + Acetyl-CoA => alpha-Isopropylmalate. alpha-Isopropylmalate + CoA <=> Acetyl-CoA + 3-Methyl-2-oxobutanoic acid + H2O (R01213, EC 2.3.3.13). Catalysed by 2-isopropylmalate synthase: leuA (CLOST_0414).
Step 2: alpha-Isopropylmalate <=> (2R,3S)-3-Isopropylmalate. alpha-Isopropylmalate <=> 2-Isopropylmaleate + H2O (R03968, EC 4.2.1.33). Catalysed by 3-isopropylmalate/(R)-2-methylmalate dehydratase large subunit: leuC (CLOST_0415); 3-isopropylmalate/(R)-2-methylmalate dehydratase small subunit: leuD (CLOST_0416). Then: (2R,3S)-3-Isopropylmalate <=> 2-Isopropylmaleate + H2O (R04001, EC 4.2.1.33). Catalysed by 3-isopropylmalate/(R)-2-methylmalate dehydratase large subunit: leuC; 3-isopropylmalate/(R)-2-methylmalate dehydratase small subunit: leuD.
Step 3: (2R,3S)-3-Isopropylmalate => 4-Methyl-2-oxopentanoate. (2R,3S)-3-Isopropylmalate + NAD+ <=> (2S)-2-Isopropyl-3-oxosuccinate + NADH + H+ (R04426, EC 1.1.1.85). Catalysed by 3-isopropylmalate dehydrogenase: leuB (CLOST_0417). Then: 4-Methyl-2-oxopentanoate + CO2 <=> (2S)-2-Isopropyl-3-oxosuccinate (R01652). Non-enzymatic.

[Valine/isoleucine biosynthesis, pyruvate => valine / 2-oxobutanoate => isoleucine (module M00019, partly present)]
Step 1: Pyruvate => (S)-2-Acetolactate. (S)-2-Acetolactate + CO2 <=> 2 Pyruvate (R00226, EC 2.2.1.6). Catalysed by acetolactate synthase I/II/III large subunit: ilvB (CLOST_1423).
Step 2: (S)-2-Acetolactate <=> 3-Hydroxy-3-methyl-2-oxobutanoic acid (R05071, EC 1.1.1.86). Catalysed by ketol-acid reductoisomerase: ilvC (CLOST_1421).
Step 3: 3-Hydroxy-3-methyl-2-oxobutanoic acid <=> (R)-2,3-Dihydroxy-3-methylbutanoate. (R)-2,3-Dihydroxy-3-methylbutanoate + NADP+ <=> 3-Hydroxy-3-methyl-2-oxobutanoic acid + NADPH + H+ (R04440, EC 1.1.1.86). Catalysed by ketol-acid reductoisomerase: ilvC.
* Alternative to steps 2-3: (S)-2-Acetolactate => (R)-2,3-Dihydroxy-3-methylbutanoate. (R)-2,3-Dihydroxy-3-methylbutanoate + NADP+ <=> (S)-2-Acetolactate + NADPH + H+ (R04439, EC 1.1.1.86). Catalysed by ketol-acid reductoisomerase: ilvC.
Step 4: (R)-2,3-Dihydroxy-3-methylbutanoate => 3-Methyl-2-oxobutanoic acid. (R)-2,3-Dihydroxy-3-methylbutanoate <=> 3-Methyl-2-oxobutanoic acid + H2O (R04441, EC 4.2.1.9). Catalysed by dihydroxy-acid dehydratase: ilvD (CLOST_1422).
Step 5: 3-Methyl-2-oxobutanoic acid => L-Valine. L-Valine + 2-Oxoglutarate <=> 3-Methyl-2-oxobutanoic acid + L-Glutamate (R01214, EC 2.6.1.42). Catalysed by branched-chain amino acid aminotransferase: ilvE (CLOST_0171).
Step 6: New starting compound: 2-Oxobutanoate => (S)-2-Aceto-2-hydroxybutanoate. Pyruvate + 2-Oxobutanoate <=> (S)-2-Aceto-2-hydroxybutanoate + CO2 (R08648, EC 2.2.1.6). Catalysed by acetolactate synthase I/II/III large subunit: ilvB.
Step 7: (S)-2-Aceto-2-hydroxybutanoate <=> (R)-3-Hydroxy-3-methyl-2-oxopentanoate (R05069, EC 1.1.1.86). Catalysed by ketol-acid reductoisomerase: ilvC.
Step 8: (R)-3-Hydroxy-3-methyl-2-oxopentanoate <=> (R)-2,3-Dihydroxy-3-methylpentanoate. (R)-2,3-Dihydroxy-3-methylpentanoate + NADP+ <=> (R)-3-Hydroxy-3-methyl-2-oxopentanoate + NADPH + H+ (R05068, EC 1.1.1.86). Catalysed by ketol-acid reductoisomerase: ilvC.
Step 9: (R)-2,3-Dihydroxy-3-methylpentanoate => (S)-3-Methyl-2-oxopentanoic acid. (R)-2,3-Dihydroxy-3-methylpentanoate <=> (S)-3-Methyl-2-oxopentanoic acid + H2O (R05070, EC 4.2.1.9). Catalysed by dihydroxy-acid dehydratase: ilvD.
Step 10: (S)-3-Methyl-2-oxopentanoic acid => L-Isoleucine. L-Isoleucine + 2-Oxoglutarate <=> (S)-3-Methyl-2-oxopentanoic acid + L-Glutamate (R02199, EC 2.6.1.42). Catalysed by branched-chain amino acid aminotransferase: ilvE.

[Isoleucine biosynthesis, pyruvate => 2-oxobutanoate (module M00535, partly present)]
Step 1: Pyruvate => (R)-2-Methylmalate. Reaction R07399. No gene is listed for this step.
Step 2: (R)-2-Methylmalate => 2-Methylmaleate. (R)-2-Methylmalate <=> 2-Methylmaleate + H2O (R03896, EC 4.2.1.35). Catalysed by 3-isopropylmalate/(R)-2-methylmalate dehydratase large subunit: leuC; 3-isopropylmalate/(R)-2-methylmalate dehydratase small subunit: leuD.
Step 3: 2-Methylmaleate => D-erythro-3-Methylmalate. 2-Methylmaleate + H2O <=> D-erythro-3-Methylmalate (R03898, EC 4.2.1.35). Catalysed by 3-isopropylmalate/(R)-2-methylmalate dehydratase large subunit: leuC; 3-isopropylmalate/(R)-2-methylmalate dehydratase small subunit: leuD.
Step 4: D-erythro-3-Methylmalate => 2-Oxobutanoate. 2-Oxobutanoate + CO2 + NADH + H+ <=> D-erythro-3-Methylmalate + NAD+ (R00994, EC 1.1.1.85). Catalysed by 3-isopropylmalate dehydrogenase: leuB.

[Further reactions]
* L-Threonine => 2-Oxobutanoate. L-Threonine <=> 2-Oxobutanoate + Ammonia (R00996, EC 4.3.1.19). Catalysed by threonine dehydratase: CLOST_0395.
* L-Leucine <=> 4-Methyl-2-oxopentanoate. L-Leucine + 2-Oxoglutarate <=> 4-Methyl-2-oxopentanoate + L-Glutamate (R01090, EC 2.6.1.42). Catalysed by branched-chain amino acid aminotransferase: ilvE.

[Compounds on the reference map, across all species]
Pyruvate; Acetyl-CoA; 2-Oxobutanoate; L-Leucine; 3-Methyl-2-oxobutanoic acid; L-Valine; L-Threonine; 4-Methyl-2-oxopentanoate; L-Isoleucine; (S)-3-Methyl-2-oxopentanoic acid; 2-Methylmaleate; alpha-Isopropylmalate; (R)-2-Methylmalate; 2-Isopropylmaleate; 3-Hydroxy-3-methyl-2-oxobutanoic acid; (2S)-2-Isopropyl-3-oxosuccinate; (R)-2,3-Dihydroxy-3-methylbutanoate; (2R,3S)-3-Isopropylmalate; (S)-2-Aceto-2-hydroxybutanoate; (R)-2,3-Dihydroxy-3-methylpentanoate; (S)-2-Acetolactate; D-erythro-3-Methylmalate; (R)-3-Hydroxy-3-methyl-2-oxopentanoate

[Modules complete in this genome]
* Leucine biosynthesis, 2-oxoisovalerate => 2-oxoisocaproate (M00432)

[Related pathways]
* Glycine, serine and threonine metabolism; Valine, leucine and isoleucine degradation; Pyruvate metabolism
